Pathway: One carbon pool by folate - Halorubrum ezzemoulense
KEGG pathway hezz00670
Organism: Halorubrum ezzemoulense (Prokaryotes > Archaea > Methanobacteriota > Halorubrum)
Derived from the reference map by orthology, which does not show that the pathway is active here.
Class: Metabolism > Metabolism of cofactors and vitamins

[C1-unit interconversion, prokaryotes (module M00140, partly present)]
1. Tetrahydrofolate <=> 5,10-Methylenetetrahydrofolate. 5,10-Methylenetetrahydrofolate + Glycine + H2O <=> Tetrahydrofolate + L-Serine (R00945, EC 2.1.2.1). Catalysed by glycine hydroxymethyltransferase: EO776_12440.
2. 5,10-Methylenetetrahydrofolate <=> 5,10-Methenyltetrahydrofolate. 5,10-Methylenetetrahydrofolate + NADP+ <=> 5,10-Methenyltetrahydrofolate + NADPH (R01220, EC 1.5.1.5). Catalysed by methylenetetrahydrofolate dehydrogenase (NADP+) / methenyltetrahydrofolate cyclohydrolase: EO776_10370.
3. 5,10-Methenyltetrahydrofolate <=> 10-Formyltetrahydrofolate. 5,10-Methenyltetrahydrofolate + H2O <=> 10-Formyltetrahydrofolate + H+ (R01655, EC 3.5.4.9). Catalysed by methylenetetrahydrofolate dehydrogenase (NADP+) / methenyltetrahydrofolate cyclohydrolase: EO776_10370.
4. 10-Formyltetrahydrofolate <=> Tetrahydrofolate. Reaction R00943. No gene is listed for this step.

[Further reactions]
* Tetrahydrofolate <=> 5,10-Methylenetetrahydrofolate. [Protein]-S8-aminomethyldihydrolipoyllysine + Tetrahydrofolate <=> Dihydrolipoylprotein + 5,10-Methylenetetrahydrofolate + Ammonia (R04125, EC 2.1.2.10). Catalysed by glycine cleavage system T protein (aminomethyltransferase): EO776_07765, EO776_03045.
* 5,10-Methylenetetrahydrofolate <=> Dihydrofolate. dUMP + 5,10-Methylenetetrahydrofolate <=> Dihydrofolate + dTMP (R02101, EC 2.1.1.45). Catalysed by thymidylate synthase: thyA (EO776_11095).
* Dihydrofolate <=> Tetrahydrofolate. Tetrahydrofolate + NAD+ <=> Dihydrofolate + NADH + H+ (R00936, EC 1.5.1.3). Catalysed by dihydrofolate reductase: EO776_02700, EO776_11100.
* Dihydrofolate <=> Tetrahydrofolate. Tetrahydrofolate + NADP+ <=> Dihydrofolate + NADPH + H+ (R00939, EC 1.5.1.3). Catalysed by dihydrofolate reductase: EO776_02700, EO776_11100.
* 5,10-Methenyltetrahydrofolate => Folinic acid. Folinic acid <=> 5,10-Methenyltetrahydrofolate + H2O (R02300, EC 2.1.2.10). Catalysed by glycine cleavage system T protein (aminomethyltransferase): EO776_07765, EO776_03045.
* Folinic acid => 5,10-Methenyltetrahydrofolate. ATP + Folinic acid + H+ <=> ADP + Orthophosphate + 5,10-Methenyltetrahydrofolate (R02301, EC 6.3.3.2). Catalysed by 5-formyltetrahydrofolate cyclo-ligase: EO776_08540.
* 5,10-Methenyltetrahydrofolate => Tetrahydrofolate. 5'-Phosphoribosylglycinamide + 5,10-Methenyltetrahydrofolate + H2O <=> 5'-Phosphoribosyl-N-formylglycinamide + Tetrahydrofolate (R04326, EC 2.1.2.2). Catalysed by phosphoribosylglycinamide/phosphoribosylaminoimidazolecarboxamide formyltransferase: purH (EO776_05070).
* 10-Formyltetrahydrofolate => Tetrahydrofolate. 10-Formyltetrahydrofolate + H2O <=> Formate + Tetrahydrofolate (R00944, EC 3.5.1.10). Catalysed by formyltetrahydrofolate deformylase: EO776_07700.
* 10-Formyltetrahydrofolate <=> Tetrahydrofolate. 10-Formyltetrahydrofolate + 5'-Phosphoribosylglycinamide <=> Tetrahydrofolate + 5'-Phosphoribosyl-N-formylglycinamide (R04325, EC 2.1.2.2). Catalysed by phosphoribosylglycinamide/phosphoribosylaminoimidazolecarboxamide formyltransferase: purH.
* 10-Formyltetrahydrofolate <=> Tetrahydrofolate. 10-Formyltetrahydrofolate + 1-(5'-Phosphoribosyl)-5-amino-4-imidazolecarboxamide <=> Tetrahydrofolate + 1-(5'-Phosphoribosyl)-5-formamido-4-imidazolecarboxamide (R04560, EC 2.1.2.3). Catalysed by phosphoribosylglycinamide/phosphoribosylaminoimidazolecarboxamide formyltransferase: purH.
* Folate => Tetrahydrofolate. Tetrahydrofolate + 2 NAD+ <=> Folate + 2 NADH + 2 H+ (R00937, EC 1.5.1.3). Catalysed by dihydrofolate reductase: EO776_02700, EO776_11100.
* Folate => Tetrahydrofolate. Tetrahydrofolate + 2 NADP+ <=> Folate + 2 NADPH + 2 H+ (R00940, EC 1.5.1.3). Catalysed by dihydrofolate reductase: EO776_02700, EO776_11100.
* Folate <=> Dihydrofolate. Dihydrofolate + NAD+ <=> Folate + NADH + H+ (R02235, EC 1.5.1.3). Catalysed by dihydrofolate reductase: EO776_02700, EO776_11100.
* Folate <=> Dihydrofolate. Dihydrofolate + NADP+ <=> Folate + NADPH + H+ (R02236, EC 1.5.1.3). Catalysed by dihydrofolate reductase: EO776_02700, EO776_11100.

[Modules complete in this genome]
* Glycine cleavage system (M00621)
